Chlorophyll a biosynthesis I

Organism: Arabidopsis lyrata
Source: Plant Reactome R-ALY-1119412

Inferred computationally, by protein orthology, from the curated rice pathway; names of forms and residue numbers follow that pathway's proteins.

Parent pathway: Cofactor biosyntheses

Steps:

Step 1. chlorophyllide a+phytyl-PP->chlorophyll a+diphosphate
Inputs: chlorophyllide a + phytyl-PP
Outputs: chlorophyll a + PPi
Compartment: plastid stroma
Catalysed by: LOC9312173, chlorophyll synthetase activity (EC 2.5.1.62)
Where:
  phytyl-PP = (E)-3,7,11,15-tetramethylhexadec-2-en-1-yl diphosphate

Genes (1): LOC9312173